C5-Branched dibasic acid metabolism - Halomonas binhaiensis
KEGG pathway hbh00660
Organism: Halomonas binhaiensis (Prokaryotes > Bacteria > other Gammaproteobacteria > Halomonas)
The steps and any description are KEGG's general ones. This genome's genes are matched to them by orthology.
Class: Metabolism > Carbohydrate metabolism

## Isoleucine biosynthesis, pyruvate => 2-oxobutanoate (module M00535, partly present)
1. Pyruvate => (R)-2-Methylmalate. Reaction R07399. No gene is listed for this step.
2. (R)-2-Methylmalate <=> 2-Methylmaleate. (R)-2-Methylmalate <=> 2-Methylmaleate + H2O (R03896, EC 4.2.1.35). Catalysed by 3-isopropylmalate/(R)-2-methylmalate dehydratase large subunit: leuC (E4T21_08340); 3-isopropylmalate/(R)-2-methylmalate dehydratase small subunit: leuD (E4T21_08345).
3. 2-Methylmaleate <=> D-erythro-3-Methylmalate. 2-Methylmaleate + H2O <=> D-erythro-3-Methylmalate (R03898, EC 4.2.1.35). Catalysed by 3-isopropylmalate/(R)-2-methylmalate dehydratase large subunit: leuC; 3-isopropylmalate/(R)-2-methylmalate dehydratase small subunit: leuD.
4. D-erythro-3-Methylmalate <=> 2-Oxobutanoate. 2-Oxobutanoate + CO2 + NADH + H+ <=> D-erythro-3-Methylmalate + NAD+ (R00994, EC 1.1.1.85). Catalysed by 3-isopropylmalate dehydrogenase: leuB (E4T21_08350).

## Further reactions
Pyruvate => (S)-2-Acetolactate. (S)-2-Acetolactate + CO2 <=> 2 Pyruvate (R00226, EC 2.2.1.6). Catalysed by acetolactate synthase I/II/III large subunit: E4T21_01295, E4T21_02260, E4T21_02600, E4T21_14360, E4T21_20100; acetolactate synthase I/III small subunit: ilvN (E4T21_02605).
Itaconate <=> Itaconyl-CoA. ATP + Itaconate + CoA <=> ADP + Orthophosphate + Itaconyl-CoA (R02404, EC 6.2.1.5). Catalysed by succinyl-CoA synthetase alpha subunit: sucD (E4T21_05615); succinyl-CoA synthetase beta subunit: sucC (E4T21_05610).
Itaconyl-CoA <=> Itaconate. Succinyl-CoA + Itaconate <=> Succinate + Itaconyl-CoA (R02407, EC 2.8.3.-). Catalysed by itaconate CoA-transferase: E4T21_16540.
(3S)-Citramalyl-CoA <=> Pyruvate. (3S)-Citramalyl-CoA <=> Acetyl-CoA + Pyruvate (R00237, EC 4.1.3.25). Catalysed by (S)-citramalyl-CoA lyase: E4T21_16545.
(3S)-Citramalyl-CoA <=> Itaconyl-CoA. (3S)-Citramalyl-CoA <=> Itaconyl-CoA + H2O (R02491, EC 4.2.1.56). Catalysed by itaconyl-CoA hydratase / mesaconyl-C4 CoA hydratase: E4T21_16530.
(S)-2-Methylmalate <=> (3S)-Citramalyl-CoA. Succinyl-CoA + (S)-2-Methylmalate <=> Succinate + (3S)-Citramalyl-CoA (R03154, EC 2.8.3.22). Catalysed by itaconate CoA-transferase: E4T21_16540.
